Fastkd2
Organism: Rattus norvegicus (translated from human by orthology)
Evidence: text mining, prediction, high-throughput screens or automatic expansion of pathway diagrams; not curated as such by hand
Identifier: A0A0H2UHK3

Text-mined or predicted regulation:
1. A6HC66 regulates transcription of Fastkd2 [HTRIdb, PAZAR, DoRothEA confidence D; PMID 19828020]
2. Transcription factors without a cited paper, each regulates transcription of Fastkd2: A0A8I5ZMQ8, A6IHU9, Ets1, Foxa1, Hnf4a, Mitf, Tp53 [PAZAR, DoRothEA confidence D]; A6JMJ5 [ENCODE-proximal]